Redox homeostasis > enzymatic reactive oxygen scavenging
Solanum tuberosum, MapMan bin assignment (PLAZA 5.0)

Identifier: 10.2
Parent bin: Redox homeostasis
Child terms with annotated genes: Redox homeostasis > enzymatic reactive oxygen scavenging > superoxide dismutase activities (8); Redox homeostasis > enzymatic reactive oxygen scavenging > catalase (3); Redox homeostasis > enzymatic reactive oxygen scavenging > glutathione peroxidase (5)

Redox homeostasis > enzymatic reactive oxygen scavenging > superoxide dismutase activities (8):
LOC102584005, LOC102589895, LOC102598129, LOC102604743, LOC102605869, PGSC0003DMG400005247, PGSC0003DMG400010660, PGSC0003DMG400027577

Redox homeostasis > enzymatic reactive oxygen scavenging > catalase (3):
- CAT1 (catalase)
- LOC102577720 (catalase isozyme 2)
- LOC102598238 (catalase isozyme 3)

Redox homeostasis > enzymatic reactive oxygen scavenging > glutathione peroxidase (5):
LOC102591042 LOC102599983 LOC102600306 LOC102603592 PGSC0003DMG400026282
